# A6IIG2
Organism: Rattus norvegicus (translated from human by orthology)
Identifier: A6IIG2

Regulation collected from pathway and interaction resources:
A6IIG2 activates A6IIG2 [HPRD, Lit-BM-17, SIGNOR; PMID 11029584]
A6JJR8 acts on A6IIG2 [PhosphoSite; PMID 30804224]
Prkaca acts on A6IIG2 [PhosphoSite, iPTMnet; PMID 17543985]
Sox9 (Transcription factor SOX-9) represses transcription of A6IIG2 [TRRUST, DoRothEA confidence D; PMID 15896776]
Binding partners, no direction known: Ep300 [HPRD, IntAct, Lit-BM-17; PMID 11029584]; Gtf2b [HPRD, SPIKE; PMID 11029584]; Pax3 [Lit-BM-17, SPIKE; PMID 11029584]; Sox10 [HPRD, Lit-BM-17; PMID 11029584]; Tbp [HPRD, Lit-BM-17, SPIKE; PMID 11029584]